Folate biosynthesis in Flavobacterium sinopsychrotolerans CGMCC 1 8704
Subsystem of EMBL GEMs Flavobacterium sinopsychrotolerans CGMCC 1 8704, a genome-scale metabolic model of Flavobacterium sinopsychrotolerans CGMCC 1 8704. It holds 3 reactions and 2 genes.
The model file names no subsystems; reactions are grouped by the subsystem or pathway that their identifiers have in BiGG, VMH, KEGG or MetaCyc, so a group may be only a fragment of its pathway.

1. Dihydroneopterin aldolase (DHNPA_1)
   Dihydroneopterin → Glycolaldehyde + 2 Amino 4 hydroxy 6 hydroxymethyl 7 8 dihydropteridine  (cytosol)

2. Dihydropteroate synthase (DHPS)
   4-Aminobenzoate + 2 Amino 4 hydroxy 6 hydroxymethyl 7 8 dihydropteridine → Dihydropteroate + H2O  (cytosol)
   Genes: WP_091170898.1

3. PABB, EC 2.6.1.85
   Chorismate + Ammonium → 4-amino-4-deoxychorismate + H2O  (cytosol)
   Genes: WP_091171113.1

Genes: WP_091170898.1, WP_091171113.1